GMP biosynthesis in Methanospirillum lacunae

Class: Purine metabolism. Proteins placed by automatic annotation (unreviewed entries).

Sub-pathway: GMP from XMP (L-Gln route)
Step 1 of 1: GMP synthase (glutamine-hydrolyzing) (EC 6.3.5.2). Genes: guaAA (DK846_11670, A0A2V2MU82), DK846_14130 (A0A2V2N1W8)
  XMP + L-glutamine + ATP + H2O = GMP + L-glutamate + AMP + diphosphate + 2 H(+) [RHEA:11680]
